One subsystem of 16bestgem Fragilariopsis cylindrus, a genome-scale metabolic model of Fragilariopsis cylindrus: 3 reactions and 5 genes.

- isobutanoyl-CoA + an [apo BCAA dehydrogenase E2 protein] N6-dihydrolipoyl-L-lysine <-> an [apo BCAA dehydrogenase E2 protein] N6-S-[2-methylpropanoyl]dihydrolipoyl-L-lysine + coenzyme A in the cytosol. 2-methylpropanoyl-CoA:enzyme-6-N-(dihydrolipoyl)lysine S-(2-methylpropanoyl)transferase, encoded by FRACYDRAFT_178096.
- 3-methyl-2-oxobutanoate + a [BCAA dehydrogenase E2 protein] N6-lipoyl-L-lysine + H+ <-> an [apo BCAA dehydrogenase E2 protein] N6-S-[2-methylpropanoyl]dihydrolipoyl-L-lysine + CO2 in the cytosol. 2-keto-isovalerate dehydrogenase (lipoamide), encoded by (FRACYDRAFT_208648) or (FRACYDRAFT_186364).
- an [apo BCAA dehydrogenase E2 protein] N6-dihydrolipoyl-L-lysine + NAD+ <-> a [BCAA dehydrogenase E2 protein] N6-lipoyl-L-lysine + NADH + H+ in the cytosol. dihydrolipoyl dehydrogenase, encoded by (FRACYDRAFT_186500) or (FRACYDRAFT_271375).

Subsystem: 2-oxoisovalerate decarboxylation to isobutanoyl-CoA